# Oxidative phosphorylation - Spiroplasma kunkelii
KEGG pathway skn00190
Organism: Spiroplasma kunkelii (Prokaryotes > Bacteria > Mycoplasmatota > Spiroplasma)
Derived from the reference map by orthology, which does not show that the pathway is active here.
Only part of this genome's gene assignments is listed here.
Class: Metabolism > Energy metabolism

Genes:
  ppa (SKUN_001335): inorganic pyrophosphatase [K01507; EC 3.6.1.1]
  atpB (SKUN_001595): F-type H+-transporting ATPase subunit a [K02108]
  atpF (SKUN_001593): F-type H+-transporting ATPase subunit b [K02109]
  atpE (SKUN_001594): F-type H+-transporting ATPase subunit c [K02110]
  atpA (SKUN_001591): F0F1 ATP synthase subunit alpha [K02111; EC 7.1.2.2, 7.2.2.1]
  atpD (SKUN_001589): F0F1 ATP synthase subunit beta [K02112; EC 7.1.2.2, 7.2.2.1]
  atpH (SKUN_001592): F-type H+-transporting ATPase subunit delta [K02113]
  atpC (SKUN_001588): F-type H+-transporting ATPase subunit epsilon [K02114]
  atpG (SKUN_001590): F-type H+-transporting ATPase subunit gamma [K02115]

Modules complete in this genome:
  F-type ATPase, prokaryotes and chloroplasts (M00157)
